Organism: Sulfitobacter delicatus. Proteins placed by automatic annotation (unreviewed entries).

Sub-pathway: S-methyl-5-thio-alpha-D-ribose 1-phosphate from S-methyl-5'-thioadenosine (phosphorylase route)
Step 1 of 1: S-methyl-5'-thioadenosine phosphorylase (EC 2.4.2.28). Genes: mtnP (SAMN04489759_102482, A0A1G7M786)
  S-methyl-5'-thioadenosine + phosphate = 5-(methylsulfanyl)-alpha-D-ribose 1-phosphate + adenine [RHEA:11852]

Pathway: L-methionine biosynthesis via salvage pathway (amino-acid biosynthesis) in Sulfitobacter delicatus.
